Pathway: Nicotinate and nicotinamide metabolism - Vibrio fluvialis
KEGG pathway vfl00760
Organism: Vibrio fluvialis (Prokaryotes > Bacteria > other Gammaproteobacteria > Vibrio)
Projected from a reference pathway through KEGG orthologs, so not all of it need apply to this organism.
Only part of this genome's gene assignments is listed here.
Class: Metabolism > Metabolism of cofactors and vitamins

NAD biosynthesis, aspartate => quinolinate => NAD (module M00115, complete in this genome):
1) L-Aspartate => Iminoaspartate. L-Aspartate + Oxygen <=> Iminoaspartate + Hydrogen peroxide (R00481, EC 1.4.3.16). Catalysed by L-aspartate oxidase: AL536_07955.
2) Iminoaspartate => Quinolinate. Quinolinate + 2 H2O + Orthophosphate <=> Iminoaspartate + Glycerone phosphate (R04292, EC 2.5.1.72). Catalysed by quinolinate synthase: AL536_15095.
3) Quinolinate => Nicotinate D-ribonucleotide. Nicotinate D-ribonucleotide + Diphosphate + CO2 <=> Quinolinate + 5-Phospho-alpha-D-ribose 1-diphosphate (R03348, EC 2.4.2.19). Catalysed by nicotinate-nucleotide pyrophosphorylase (carboxylating): AL536_08170.
4) Nicotinate D-ribonucleotide <=> Deamino-NAD+. ATP + Nicotinate D-ribonucleotide <=> Diphosphate + Deamino-NAD+ (R03005, EC 2.7.7.18). Catalysed by nicotinate-nucleotide adenylyltransferase: AL536_05510.
5) Deamino-NAD+ => NAD+. ATP + Deamino-NAD+ + Ammonia <=> AMP + Diphosphate + NAD+ (R00189, EC 6.3.1.5). Catalysed by NAD+ synthase: nadE (AL536_05515).

Further reactions:
Succinate semialdehyde => Succinate. Succinate semialdehyde + NAD+ + H2O <=> Succinate + NADH + H+ (R00713, EC 1.2.1.16). Catalysed by succinate-semialdehyde dehydrogenase / glutarate-semialdehyde dehydrogenase: gabD (AL536_09025), gabD (AL536_14580), gabD (AL536_15070).
Succinate semialdehyde => Succinate. Succinate semialdehyde + NADP+ + H2O <=> Succinate + NADPH + H+ (R00714, EC 1.2.1.16, 1.2.1.79). Catalysed by succinate-semialdehyde dehydrogenase / glutarate-semialdehyde dehydrogenase: gabD.
Nicotinate D-ribonucleotide <=> Nicotinate. Nicotinate D-ribonucleotide + Diphosphate + ADP + Orthophosphate <=> Nicotinate + 5-Phospho-alpha-D-ribose 1-diphosphate + ATP + H2O + H+ (R01724, EC 6.3.4.21). Catalysed by nicotinate phosphoribosyltransferase: pncB (AL536_06930).
Nicotinate D-ribonucleotide => Nicotinate D-ribonucleoside. Nicotinate D-ribonucleotide + H2O <=> Nicotinate D-ribonucleoside + Orthophosphate (R03346, EC 3.1.3.5). Catalysed by 5'-nucleotidase: AL536_03745; 5'/3'-nucleotidase: AL536_04880, AL536_18150; 5'-nucleotidase / UDP-sugar diphosphatase: ushA (AL536_09620).
Nicotinate D-ribonucleoside <=> Nicotinate. Nicotinate D-ribonucleoside + Orthophosphate <=> Nicotinate + alpha-D-Ribose 1-phosphate + H+ (R02295, EC 2.4.2.1). Catalysed by purine-nucleoside phosphorylase: AL536_06620; purine-nucleoside phosphorylase: deoD (AL536_07180), deoD (AL536_17585).
Deamino-NAD+ => Nicotinate D-ribonucleotide. Deamino-NAD+ + H2O <=> AMP + Nicotinate D-ribonucleotide (R03004, EC 3.6.1.22, 3.6.1.9). Catalysed by NAD+ diphosphatase: AL536_19220; nucleoside triphosphate diphosphatase: AL536_08030.
Nicotinamide => Nicotinate. Nicotinamide + H2O <=> Nicotinate + Ammonia (R01268, EC 3.5.1.19). Catalysed by nicotinamidase/pyrazinamidase: AL536_02840.
NAD+ => Nicotinamide D-ribonucleotide. NAD+ + H2O <=> AMP + Nicotinamide D-ribonucleotide (R00103, EC 3.6.1.22, 3.6.1.9). Catalysed by NAD+ diphosphatase: AL536_19220; nucleoside triphosphate diphosphatase: AL536_08030.
Nicotinamide D-ribonucleotide <=> NAD+. ATP + Nicotinamide D-ribonucleotide <=> Diphosphate + NAD+ (R00137, EC 2.7.7.18). Catalysed by nicotinate-nucleotide adenylyltransferase: AL536_05510.
NAD+ => NADP+. ATP + NAD+ <=> ADP + NADP+ (R00104, EC 2.7.1.23). Catalysed by NAD+ kinase: AL536_16790.
NAD+ <=> NADP+. NADPH + NAD+ <=> NADP+ + NADH (R00112, EC 1.6.1.1). Catalysed by NAD(P) transhydrogenase: AL536_20970.
NAD+ => Nicotinamide. NAD+ + Histone N6-acetyl-L-lysine + H2O <=> Nicotinamide + Histone-L-lysine + O-Acetyl-ADP-ribose + H+ (R10633, EC 2.3.1.286). Catalysed by NAD-dependent protein deacetylase/lipoamidase: AL536_13415.
NAD+ => Nicotinamide. NAD+ + Protein N6-acetyl-L-lysine + H2O <=> Nicotinamide + Protein lysine + O-Acetyl-ADP-ribose + H+ (R10634, EC 2.3.1.286). Catalysed by NAD-dependent protein deacetylase/lipoamidase: AL536_13415.
NAD+ <=> NADP+. NADPH + NAD+ + H+ <=> NADP+ + NADH + H+ (R13176, EC 7.1.1.1). Catalysed by proton-translocating NAD(P)+ transhydrogenase subunit alpha: AL536_03635; proton-translocating NAD(P)+ transhydrogenase subunit beta: AL536_03640.
Nicotinamide D-ribonucleotide => Nicotinate D-ribonucleotide. Nicotinamide D-ribonucleotide + H2O <=> Nicotinate D-ribonucleotide + Ammonia (R02322, EC 3.5.1.42). Catalysed by nicotinamide-nucleotide amidase: AL536_18125.
Nicotinamide D-ribonucleotide => Nicotinamide-beta-riboside. Nicotinamide D-ribonucleotide + H2O <=> Nicotinamide-beta-riboside + Orthophosphate (R02323, EC 3.1.3.5). Catalysed by 5'-nucleotidase: AL536_03745; 5'/3'-nucleotidase: AL536_04880, AL536_18150; 5'-nucleotidase / UDP-sugar diphosphatase: ushA.
Nicotinamide-beta-riboside <=> Nicotinamide. Nicotinamide-beta-riboside + Orthophosphate <=> Nicotinamide + alpha-D-Ribose 1-phosphate (R02294, EC 2.4.2.1). Catalysed by purine-nucleoside phosphorylase: AL536_06620; purine-nucleoside phosphorylase: deoD.

Modules complete in this genome:
NAD biosynthesis, aspartate => quinolinate => NAD (M00115)
